starch degradation II

Organism: Sphagnum fallax
Source: SfallaxCyc enzyme list, placed on PMN pathways by enzyme name (computationally predicted pathway/genome database)

Identifier: PWY-6724
Synonyms: starch mobilization in chloroplast stroma; transitory starch degradation in chloroplast stroma; starch degradation in chloroplast stroma
Pathway class: Starch Degradation
Linked pathways: starch -> starch biosynthesis; D-GLUCOSE -> to cytosol -> sucrose biosynthesis I (from photosynthesis)
Evidence in the reference record: computational, experimental
References: PMID 12508068, 10907795, 15286293, 20443193, 11468361, 9750347, 9761796, 11359613, 12508060, 10652124, 20192737, 17631522, 20018599, 19141707

Summary (from the reference record of this pathway):
General Background Plants accumulate and mobilize starch in both photosynthetic tissue (leaves) and non-photosynthetic storage tissues (such as tuber and seed endosperm). In leaves, starch is synthesized during the light period and is degraded during the dark period. In storage tissues, starch is degraded during tuber sprouting and seed germinating. Except for seed endosperm where starch degradation occurs in an acellular tissue, starch degradation generally occurs in the plastids (chloroplast of leaves and amyloplast of tubers) where starch accumulates. Isoforms of the starch degradation enzymes are also found and in many cases abundant in extra-plastidic subcellular locations in leaves and tubers. Their physiological functions are not well understood [PMID 20192737]. About This Pathway In leaves, starch biosynthesis leads to the formation of granules in the chloroplast stroma during the light period and the granules are degraded during the dark period. The starch granules have very complex structures. Starch is composed of two different polyglucan chains, amylopectins and α-amyloses. The amylopectin chains form double helices that are tightly packed in layers of crystalline lamellae. Starch degradation must proceed from the outside of these granules and requires the disruption of the tight association between amylopectin chains [PMID 20192737]. Recent work has helped to reveal multiple enzymes that are involved in making the exterior polyglucan chains on the starch polymers more accessible to hydrolytic degradation. Notably, in Arabidopsis two enzymes, glucan, water dikinase (GWD) [PMID 16914145, 17666166] and phosphoglucan, water dikinase (PWD) [PMID 15686522, 15618411] sequentially catalyze the addition of phosphate to the C6 and then the C3 residues of glucosyl residues in the amylopectin chains to move them from an insoluble to a soluble state [PMID 19325165, 20192737]. The SEX4 glucan phosphatase can help to make these soluble chains better substrates for the hydrolytic activity of β-amylases by removing the phosphates residues [PMID 20192737]. β-amylases such as BAM3 remove maltose units from the α-1,4-linked unbranched chains of the amylopectin. Maltose is then transported out of the chloroplast for inclusion in various cytosolic sugar metabolism pathways. As BAM3 and other chloroplastic β-amylases release maltose from the exposed chains, they eventually encounter branch points introduced by α-1,6-linked glucosyl residues. Glucoses linked in this manner are not substrates for β-amylases so these enzymes cannot act on the exposed chains again until a debranching enzyme, such as isoamylase 3 (ISA3) removes the α-1,6 linkages. Chloroplastic β-amylases can then continue to release maltose units for export. Malto-oligosaccharide chains containing fewer than four glucosyl residues can be acted on by DPE1 or other chloroplastic disproportionating enzymes to release glucose. This glucose is also be transported to the cytosol for use in sugar metabolism [PMID 20192737]. Though it is not depicted in this pathway, Chloroplastic β-amylases enzymes also likey act on any α-1,4-linked-malto-oligosaccharide chains that are free in the stroma that contain at least four glucose residues [PMID 20192737]. In some species, including Chlamydomonas reinhardtii [PMID 17018036]and Oryza sativa (rice) [PMID 18621947], the malto-oligosaccharides may also be broken down to α-D-glucose 1-phosphate by malto-oligosaccharide phosphorylase enzymes (see reaction). Although a chloroplastic enzyme with this activity can be found in Arabidopsis (PHS1), there is no evidence that it actually participates in starch degradation in that species [PMID 15173560]. In general, the potential in planta role of these enzymes in starch degradation remains a matter of on-going debate and investigation [PMID 20192737].

Steps:
1. starch + n ATP + n H2O => a 6-phosphogluco-amylopectin + n AMP + n phosphate (EC 2.7.9.4; RXN-12203)
   no enzyme is linked to this step in the database
2. a 6-phosphogluco-amylopectin + n ATP + n H2O => a 6-phosphogluco-3-phosphogluco-amylopectin + n AMP + n phosphate (EC 2.7.9.5; RXN-12204)
   enzyme: 6-phosphoglucan starch, water dikinase, encoded by Sphfalx02G131800
3. a 6-phosphogluco-3-phosphogluco-amylopectin + n H2O => an exposed unphosphorylated, unbranched malto-oligosaccharide tail on amylopectin + n phosphate (EC 3.1.3; RXN-12277)
   enzyme: 6-phosophogluco-3-phosphogluco-starch phosphatase, encoded by Sphfalx16G061200, Sphfalx10G024800
4. a 6-phosphogluco-amylopectin + n H2O => an exposed unphosphorylated, unbranched malto-oligosaccharide tail on amylopectin + n phosphate (EC 3.1.3; RXN-12276)
   enzyme: 6-phosophogluco-starch phosphatase, encoded by Sphfalx16G061200, Sphfalx10G024800
   follows step 1
5. an exposed unphosphorylated, unbranched malto-oligosaccharide tail on amylopectin + n H2O => maltose + an exposed unphosphorylated, (α-1,6)-branched malto-oligosaccharide tail on amylopectin (EC 3.2.1.2; RXN-12279)
   no enzyme is linked to this step in the database
   follows step 3
6. an exposed unphosphorylated, (α-1,6)-branched malto-oligosaccharide tail on amylopectin + n H2O => amylopectin + n linear malto-oligosaccharide (EC 3.2.1.68; RXN-12280)
   no enzyme is linked to this step in the database
   follows step 7
7. a linear malto-oligosaccharide + H2O => a linear malto-oligosaccharide + maltose (EC 3.2.1.2; RXN-12384)
   no enzyme is linked to this step in the database
8. a glucan + maltotriose <=> a glucan + D-glucopyranose (EC 2.4.1.25; RXN-12391)
   no enzyme is linked to this step in the database
9. an exposed unphosphorylated, unbranched malto-oligosaccharide tail on amylopectin + n H2O => amylopectin + maltose (EC 3.2.1.2; RXN-12278)
   no enzyme is linked to this step in the database
   follows step 3, 4

Genes (3): Sphfalx02G131800, Sphfalx16G061200, Sphfalx10G024800
